Pathway: Carbon fixation pathways in prokaryotes - Paraburkholderia terricola
KEGG pathway pts00720
Organism: Paraburkholderia terricola (Prokaryotes > Bacteria > Betaproteobacteria > Paraburkholderia)
Derived from the reference map by orthology, which does not show that the pathway is active here.
Only part of this genome's gene assignments is listed here.
Class: Metabolism > Energy metabolism

Carbon fixation is an important pathway for autotrophs living in various environments. Plants and cyanobacteria fix CO2 as organic compounds using solar energy mainly by the reductive pentose phosphate cycle (also called Calvin cycle, Calvin-Benson cycle, or Calvin-Benson-Bassham cycle). There are, at least, five additional carbon fixation pathways known to exist in autotrophic bacteria and archaea, which differ in reducing compounds, energy source, and oxygen sensitivity of enzymes. (i) The reductive citric acid cycle (Arnon-Buchanan cycle) is found in microaerophiles and anaerobes, such as green sulfur bacteria. In one complete turn of this cycle, four molecules of CO2 are fixed by the enzymes that are sensitive to oxygen, resulting in the production of one molecule of oxaloacetate, which is itself an intermediate of the cycle. (ii) The reductive acetyl-CoA pathway (Wood-Ljungdahl pathway) is found in strictly anaerobic bacteria and archaea (Proteobacteria, Planctomycetes, Spirochaetes, and Euryarchaeota), some of which are methane-forming. A bifunctional enzyme, carbon monoxide dehydrogenase/acetyl-CoA synthase, catalyzes the reactions from CO2 to CO and from CO2 to a methyl group, and then to generate acetyl-CoA. (iii) The 3-hydroxypropionate bicycle is found in some green non-sulphur bacteria of the family Chloroflexaceae. In one complete turn of this bicycle, three molecules of bicarbonate are converted into one molecule of pyruvate. In addition, this bicycle provides the secondary benefit of useful intermediates for biosynthesis: acetyl-CoA, glyoxylate, and succinyl-CoA. (iv) The hydroxypropionate-hydroxybutyrate cycle is found in aerobic Crenarchaeota, Acidianus, Metallosphaera, and Sulfolobales. Some of the intermediates and the carboxylation reactions are the same as in the 3-hydroxypropionate bicycle. One complete turn of this cycle generates two molecules of acetyl-CoA, one of which is reutilized in the the cycle and the other is removed for cell material biosynthesis. (v) The dicarboxylate-hydroxybutyrate cycle was named after its intermediates: succinate (a kind of dicarboxylate) and hydroxybutyrate. This cycle has been found only in Ignicoccus hospitals, a strictly anaerobic hyperthermophilic archaea. Recent genome study suggests that this cycle may exist in Desulfurococcales (to which Ignicoccus belongs) and Thermoproteales (a taxon close to the origin of archaea). The first half of the cycle, from acetyl-CoA to succinate-CoA, corresponds to the reductive citric acid cycle and the latter half of the cycle, from succinate-CoA to two molecules of acetyl-CoA, corresponds to the hydroxypropionate-hydroxybutyrate cycle.

Phosphate acetyltransferase-acetate kinase pathway, acetyl-CoA => acetate (module M00579, complete in this genome):
(1) Acetyl-CoA <=> Acetyl phosphate. Acetyl-CoA + Orthophosphate <=> CoA + Acetyl phosphate (R00230, EC 2.3.1.8). Catalysed by phosphate acetyltransferase: CUJ90_22070.
(2) Acetyl phosphate <=> Acetate. ATP + Acetate <=> ADP + Acetyl phosphate (R00315, EC 2.7.2.1). Catalysed by acetate kinase: CUJ90_22065, CUJ90_30595.

Reductive citrate cycle (Arnon-Buchanan cycle) (module M00173, partly present):
(1) Acetyl-CoA => Pyruvate. Reaction R01196 or R10866.
(2) Pyruvate => Phosphoenolpyruvate. ATP + Pyruvate + H2O <=> AMP + Phosphoenolpyruvate + Orthophosphate (R00199, EC 2.7.9.2). Catalysed by pyruvate, water dikinase: CUJ90_10430.
(3) Phosphoenolpyruvate => Oxaloacetate. Orthophosphate + Oxaloacetate <=> H2O + Phosphoenolpyruvate + CO2 (R00345, EC 4.1.1.31). Catalysed by phosphoenolpyruvate carboxylase: CUJ90_04005.
(4) Oxaloacetate => (S)-Malate. (S)-Malate + NAD+ <=> Oxaloacetate + NADH + H+ (R00342, EC 1.1.1.37). Catalysed by malate dehydrogenase: CUJ90_24285.
(5) (S)-Malate <=> Fumarate. (S)-Malate <=> Fumarate + H2O (R01082, EC 4.2.1.2). Catalysed by fumarate hydratase, class I: CUJ90_05620; fumarate hydratase, class II: fumC (CUJ90_13405).
(6) Fumarate <=> Succinate. Quinone + Succinate <=> Hydroquinone + Fumarate (R02164, EC 1.3.5.1). Catalysed by succinate dehydrogenase flavoprotein subunit: CUJ90_24305; succinate dehydrogenase iron-sulfur subunit: sdhB (CUJ90_24310); succinate dehydrogenase cytochrome b subunit: sdhC (CUJ90_24295); succinate dehydrogenase membrane anchor subunit: sdhD (CUJ90_24300).
(7) Succinate => Succinyl-CoA. ATP + Succinate + CoA <=> ADP + Orthophosphate + Succinyl-CoA (R00405, EC 6.2.1.5). Catalysed by succinyl-CoA synthetase alpha subunit: CUJ90_15030; succinyl-CoA synthetase beta subunit: CUJ90_15035.
(8) Succinyl-CoA => 2-Oxoglutarate. Reaction R01197.
(9) 2-Oxoglutarate => Isocitrate. Isocitrate + NADP+ <=> 2-Oxoglutarate + CO2 + NADPH + H+ (R00267, EC 1.1.1.42). Catalysed by isocitrate dehydrogenase: CUJ90_14430, CUJ90_22545.
(10) Isocitrate => cis-Aconitate. Isocitrate <=> cis-Aconitate + H2O (R01900, EC 4.2.1.3). Catalysed by aconitate hydratase: acnA (CUJ90_24260).
(11) cis-Aconitate => Citrate. Citrate <=> cis-Aconitate + H2O (R01325, EC 4.2.1.3). Catalysed by aconitate hydratase: acnA.
(12) Citrate => (3S)-Citryl-CoA. Reaction R01322.
(13) (3S)-Citryl-CoA => Oxaloacetate + Acetyl-CoA. Reaction R00354.

Further reactions:
  Acetyl-CoA => Malonyl-CoA. ATP + Acetyl-CoA + HCO3- <=> ADP + Orthophosphate + Malonyl-CoA (R00742, EC 6.4.1.2). Catalysed by acetyl-CoA carboxylase, biotin carboxylase subunit: accC (CUJ90_15670), accC (CUJ90_31400); acetyl-CoA carboxylase carboxyl transferase subunit alpha: CUJ90_06580; acetyl-CoA carboxylase carboxyl transferase subunit beta: CUJ90_24395; acetyl-CoA carboxylase biotin carboxyl carrier protein: CUJ90_15665, CUJ90_31385, CUJ90_31405.
  (R)-Methylmalonyl-CoA <=> Succinyl-CoA (R00833, EC 5.4.99.2). Catalysed by methylmalonyl-CoA mutase: CUJ90_10025.
  Acetoacetyl-CoA => Acetyl-CoA. 2 Acetyl-CoA <=> CoA + Acetoacetyl-CoA (R00238, EC 2.3.1.9). Catalysed by acetyl-CoA C-acetyltransferase: CUJ90_01165, CUJ90_07835, CUJ90_07860, CUJ90_08445, CUJ90_10950, CUJ90_25490.
  10-Formyltetrahydrofolate => 5,10-Methenyltetrahydrofolate. 5,10-Methenyltetrahydrofolate + H2O <=> 10-Formyltetrahydrofolate + H+ (R01655, EC 3.5.4.9). Catalysed by methylenetetrahydrofolate dehydrogenase (NADP+) / methenyltetrahydrofolate cyclohydrolase: CUJ90_06130.
  5,10-Methenyltetrahydrofolate => 5,10-Methylenetetrahydrofolate. 5,10-Methylenetetrahydrofolate + NADP+ <=> 5,10-Methenyltetrahydrofolate + NADPH (R01220, EC 1.5.1.5). Catalysed by methylenetetrahydrofolate dehydrogenase (NADP+) / methenyltetrahydrofolate cyclohydrolase: CUJ90_06130.
  5,10-Methylenetetrahydrofolate => 5-Methyltetrahydrofolate. 5-Methyltetrahydrofolate + NAD+ <=> 5,10-Methylenetetrahydrofolate + NADH + H+ (R07168, EC 1.5.1.54). Catalysed by methylenetetrahydrofolate reductase (NADH): metF (CUJ90_17240).
  Acetate => Acetyl-CoA. ATP + Acetate + CoA <=> AMP + Diphosphate + Acetyl-CoA (R00235, EC 6.2.1.1). Catalysed by acetyl-CoA synthetase: acs (CUJ90_05630), CUJ90_28320.

Modules complete in this genome:
  Phosphate acetyltransferase-acetate kinase pathway, acetyl-CoA => acetate (M00579)
